Protein biosynthesis > organelle machinery > plastidial ribosome > small ribosomal subunit proteome > component psRPS1
Ceratophyllum demersum, MapMan bin assignment (PLAZA 5.0)

Identifier: 17.7.2.2.1
Parent bin: Protein biosynthesis > organelle machinery > plastidial ribosome > small ribosomal subunit proteome

Genes assigned to this bin (2):
- CDE11G1204
- CDE05G1409
